Efferocytosis - Rhizobium lentis
KEGG pathway rln04148
Organism: Rhizobium lentis (Prokaryotes > Bacteria > Alphaproteobacteria > Rhizobium)
Derived from the reference map by orthology, which does not show that the pathway is active here.
Class: Cellular Processes > Transport and catabolism

[Genes]
rocF (J0663_07215): arginase [K01476; EC 3.5.3.1]
J0663_06100: type III PLP-dependent enzyme [K01581; EC 4.1.1.17]
speC (J0663_25690): ornithine decarboxylase [K01581; EC 4.1.1.17]
petA (J0663_02705): ubiquinol-cytochrome c reductase iron-sulfur subunit [K00411; EC 7.1.1.8]
